# Nicotinate and nicotinamide metabolism - Ruminococcus albus
KEGG pathway ral00760
Organism: Ruminococcus albus (Prokaryotes > Bacteria > Clostridia > Ruminococcus)
Projected from a reference pathway through KEGG orthologs, so not all of it need apply to this organism.
Class: Metabolism > Metabolism of cofactors and vitamins

NAD biosynthesis, aspartate => quinolinate => NAD (module M00115, complete in this genome):
1. L-Aspartate => Iminoaspartate. L-Aspartate + Oxygen <=> Iminoaspartate + Hydrogen peroxide (R00481, EC 1.4.3.16). Catalysed by L-aspartate oxidase: Rumal_3120.
2. Iminoaspartate => Quinolinate. Quinolinate + 2 H2O + Orthophosphate <=> Iminoaspartate + Glycerone phosphate (R04292, EC 2.5.1.72). Catalysed by quinolinate synthase: Rumal_0458.
3. Quinolinate => Nicotinate D-ribonucleotide. Nicotinate D-ribonucleotide + Diphosphate + CO2 <=> Quinolinate + 5-Phospho-alpha-D-ribose 1-diphosphate (R03348, EC 2.4.2.19). Catalysed by nicotinate-nucleotide pyrophosphorylase (carboxylating): Rumal_3121.
4. Nicotinate D-ribonucleotide <=> Deamino-NAD+. ATP + Nicotinate D-ribonucleotide <=> Diphosphate + Deamino-NAD+ (R03005, EC 2.7.7.18). Catalysed by nicotinate-nucleotide adenylyltransferase: Rumal_3093.
5. Deamino-NAD+ => NAD+. ATP + Deamino-NAD+ + Ammonia <=> AMP + Diphosphate + NAD+ (R00189, EC 6.3.1.5). Catalysed by NAD+ synthase: Rumal_1633.

Further reactions:
Nicotinate D-ribonucleotide <=> Nicotinate. Nicotinate D-ribonucleotide + Diphosphate + ADP + Orthophosphate <=> Nicotinate + 5-Phospho-alpha-D-ribose 1-diphosphate + ATP + H2O + H+ (R01724, EC 6.3.4.21). Catalysed by nicotinate phosphoribosyltransferase: Rumal_2885.
Nicotinate D-ribonucleoside <=> Nicotinate. Nicotinate D-ribonucleoside + Orthophosphate <=> Nicotinate + alpha-D-Ribose 1-phosphate + H+ (R02295, EC 2.4.2.1). Catalysed by purine-nucleoside phosphorylase: Rumal_2765.
Deamino-NAD+ => Nicotinate D-ribonucleotide. Deamino-NAD+ + H2O <=> AMP + Nicotinate D-ribonucleotide (R03004, EC 3.6.1.22, 3.6.1.9). Catalysed by NAD+ diphosphatase: Rumal_2555, Rumal_2818; nucleoside triphosphate diphosphatase: Rumal_1589.
Nicotinamide => Nicotinate. Nicotinamide + H2O <=> Nicotinate + Ammonia (R01268, EC 3.5.1.19). Catalysed by nicotinamidase/pyrazinamidase: Rumal_2631.
NAD+ => Nicotinamide D-ribonucleotide. NAD+ + H2O <=> AMP + Nicotinamide D-ribonucleotide (R00103, EC 3.6.1.22, 3.6.1.9). Catalysed by NAD+ diphosphatase: Rumal_2555, Rumal_2818; nucleoside triphosphate diphosphatase: Rumal_1589.
Nicotinamide D-ribonucleotide <=> NAD+. ATP + Nicotinamide D-ribonucleotide <=> Diphosphate + NAD+ (R00137, EC 2.7.7.18). Catalysed by nicotinate-nucleotide adenylyltransferase: Rumal_3093.
NAD+ => NADP+. ATP + NAD+ <=> ADP + NADP+ (R00104, EC 2.7.1.23). Catalysed by NAD+ kinase: Rumal_1962.
NAD+ => Nicotinamide. NAD+ + Histone N6-acetyl-L-lysine + H2O <=> Nicotinamide + Histone-L-lysine + O-Acetyl-ADP-ribose + H+ (R10633, EC 2.3.1.286). Catalysed by NAD-dependent protein deacetylase/lipoamidase: Rumal_0372.
NAD+ => Nicotinamide. NAD+ + Protein N6-acetyl-L-lysine + H2O <=> Nicotinamide + Protein lysine + O-Acetyl-ADP-ribose + H+ (R10634, EC 2.3.1.286). Catalysed by NAD-dependent protein deacetylase/lipoamidase: Rumal_0372.
NAD+ <=> NADP+. NADPH + NAD+ + H+ <=> NADP+ + NADH + H+ (R13176, EC 7.1.1.1). Catalysed by proton-translocating NAD(P)+ transhydrogenase subunit alpha: Rumal_1000, Rumal_1001, Rumal_1271, Rumal_1272; proton-translocating NAD(P)+ transhydrogenase subunit beta: Rumal_1002, Rumal_1270.
Nicotinamide D-ribonucleotide <=> Nicotinamide. Nicotinamide D-ribonucleotide + Diphosphate <=> Nicotinamide + 5-Phospho-alpha-D-ribose 1-diphosphate (R01271, EC 2.4.2.12). Catalysed by nicotinamide phosphoribosyltransferase: Rumal_2633.
Nicotinamide D-ribonucleotide => Nicotinate D-ribonucleotide. Nicotinamide D-ribonucleotide + H2O <=> Nicotinate D-ribonucleotide + Ammonia (R02322, EC 3.5.1.42). Catalysed by nicotinamide-nucleotide amidase: Rumal_0112.
Nicotinamide-beta-riboside <=> Nicotinamide. Nicotinamide-beta-riboside + Orthophosphate <=> Nicotinamide + alpha-D-Ribose 1-phosphate (R02294, EC 2.4.2.1). Catalysed by purine-nucleoside phosphorylase: Rumal_2765.

Compounds on the reference map, across all species:
NAD+; NADP+; Pyruvate; Succinate; L-Aspartate; Glycerone phosphate; Fumarate; Nicotinamide; Propanoate; Succinate semialdehyde; Nicotinate; 4-Aminobutanoate; Nicotinamide D-ribonucleotide; Nicotine; Deamino-NAD+; 2,3-Dimethylmaleate; 6-Hydroxynicotinate; (S)-6-Hydroxynicotine; 2,5-Dihydroxypyridine; Nicotinate D-ribonucleotide; 6-Hydroxypseudooxynicotine; Maleic acid; Maleamate; Methylitaconate; 1-Methylnicotinamide; 2-Methyleneglutarate; (R)-6-Hydroxynicotine; 2,6-Dihydroxypyridine; Nicotinamide-beta-riboside; 2,3,6-Trihydroxypyridine; (2R,3S)-2,3-Dimethylmalate; Quinolinate; 6-Oxo-1,4,5,6-tetrahydronicotinate; Nicotinurate; Iminoaspartate; Nicotinate D-ribonucleoside; N1-Methyl-2-pyridone-5-carboxamide; N1-Methyl-4-pyridone-5-carboxamide; 1-Methylpyrrolinium; 2,6-Dihydroxynicotinate; 2,6-Dihydroxypseudooxynicotine; 4-Methylaminobutyrate; 2,6-Dihydroxy-N-methylmyosmine; Blue pigment; 2-Formylglutarate; (R)-Nicotine; (S)-2-(Hydroxymethyl)glutarate; N-Formylmaleamic acid; 4-Oxo-1-(3-pyridyl)-1-butanone; 3-Succinoylpyridine; 6-Hydroxy-3-succinoylpyridine; Pseudooxynicotine; 3,3'-Bipyridine-2,2',5,5',6,6'-hexol; 5-(N-Methyl-4,5-dihydro-1H-pyrrol-2-yl)pyridin-2-ol; N-Methylmyosmine

Modules complete in this genome:
NAD biosynthesis, aspartate => quinolinate => NAD (M00115)

Related pathways:
Citrate cycle (TCA cycle); Alanine, aspartate and glutamate metabolism; Tryptophan metabolism; Pyruvate metabolism; C5-Branched dibasic acid metabolism
